# External stimuli response > toxic compounds > arsenic > arsenate reductase (ACR2)

Organism: Erigeron canadensis
Source: MapMan bin assignment (PLAZA 5.0)

Genes assigned to this bin (1):
- ECA233G5925

Identifier: 26.7.2.1
Parent bin: External stimuli response > toxic compounds > arsenic
